A KEGG organism pathway
Organism: Bordetella hinzii (Prokaryotes > Bacteria > Betaproteobacteria > Bordetella)
Projected from a reference pathway through KEGG orthologs, so not all of it need apply to this organism.

Reactions
4'-Hydroxyacetophenone => 4-Hydroxyphenyl acetate. 4'-Hydroxyacetophenone + NADPH + H+ + Oxygen <=> 4-Hydroxyphenyl acetate + NADP+ + H2O (R06892, EC 1.14.13.84). Catalysed by 4-hydroxyacetophenone monooxygenase: hapE_3 (ACR54_00614).
4-Hydroxyphenacyl alcohol => 4-Hydroxybenzoate. 4-Hydroxyphenacyl alcohol + Oxygen <=> 4-Hydroxybenzoate + Formate (R01305, EC 1.13.11.41). Catalysed by 2,4'-dihydroxyacetophenone dioxygenase: ACR54_00692, ACR54_01063, ACR54_03741.

Compounds on the reference map, across all species
4-Hydroxybenzoate; Hydroquinone; 4-Hydroxybenzaldehyde; 4'-Hydroxyacetophenone; Tetrabromobisphenol A; Tribromobisphenol A; Dibromobisphenol A; Monobromobisphenol A; Bisphenol A; 4-Methyl-2,4-bis-(p-hydroxyphenyl)pent-1-ene; 5-Hydroxybisphenol A; 4,5-Bisphenol-o-quinone; 1,2-Bis(4-hydroxyphenyl)-2-propanol; 2,2-Bis(4-hydroxyphenyl)-1-propanol; 4,4'-Dihydroxy-alpha-methylstilbene; 2,2-Bis(4-hydroxyphenyl)-propanoic acid; 2,3-Bis(4-hydroxyphenyl)-1,2-propanediol; 4-Hydroxyphenacyl alcohol; 4-Hydroxyphenyl acetate; 4-Ethylphenol; 1-(4'-Hydroxyphenyl)ethanol; 4,4'-Dihydroxybenzophenone; Bis(4-hydroxyphenyl)methane; Bis(4-hydroxyphenyl)methanol; 4-Hydroxyphenyl-4-hydroxybenzoate

This pathway is Bisphenol degradation - Bordetella hinzii.
KEGG pathway bhz00363
Class: Metabolism > Xenobiotics biodegradation and metabolism

Related pathways
Chlorocyclohexane and chlorobenzene degradation; Benzoate degradation
